A KEGG organism pathway
Organism: Bacteroides cellulosilyticus (Prokaryotes > Bacteria > Bacteroidota > Bacteroides)
Derived from the reference map by orthology, which does not show that the pathway is active here.

## Reactions
* L-Tryptophan => Indole. L-Tryptophan + H2O <=> Indole + Pyruvate + Ammonia (R00673, EC 4.1.99.1). Catalysed by tryptophanase: tpl (BcellWH2_01052).
* 3-Hydroxyanthranilate => Cinnavalininate. 2 3-Hydroxyanthranilate + 4 Oxygen <=> Cinnavalininate + 2 Superoxide + 2 Hydrogen peroxide + 2 H+ (R02670, EC 1.11.1.6). Catalysed by catalase: katA (BcellWH2_03031).
* 2-Oxoadipate => Glutaryl-CoA. 2-Oxoadipate + CoA + NAD+ <=> Glutaryl-CoA + CO2 + NADH + H+ (R01933, EC 1.2.1.-). Catalysed by dihydrolipoyl dehydrogenase: BcellWH2_02863, lpd (BcellWH2_03584); 2-oxoglutarate dehydrogenase E2 component (dihydrolipoamide succinyltransferase): pdhC (BcellWH2_03586).

This pathway is Tryptophan metabolism - Bacteroides cellulosilyticus.
KEGG pathway bcel00380
Class: Metabolism > Amino acid metabolism
